A KEGG organism pathway
Organism: Nocardiopsis akebiae (Prokaryotes > Bacteria > Actinomycetota > Nocardiopsis)
The steps and any description are KEGG's general ones. This genome's genes are matched to them by orthology.

[Reactions]
- L-Tyrosine => L-Tyrosyl-tRNA(Tyr). ATP + L-Tyrosine + tRNA(Tyr) <=> AMP + Diphosphate + L-Tyrosyl-tRNA(Tyr) (R02918, EC 6.1.1.1). Catalysed by tyrosyl-tRNA synthetase: KGD83_10370.
- L-Alanine => L-Alanyl-tRNA. ATP + L-Alanine + tRNA(Ala) <=> AMP + Diphosphate + L-Alanyl-tRNA (R03038, EC 6.1.1.7). Catalysed by alanyl-tRNA synthetase: alaS (KGD83_10195).
- L-Arginine => L-Arginyl-tRNA(Arg). ATP + L-Arginine + tRNA(Arg) <=> AMP + Diphosphate + L-Arginyl-tRNA(Arg) (R03646, EC 6.1.1.19). Catalysed by arginyl-tRNA synthetase: argS (KGD83_03655), argS (KGD83_04465).
- L-Asparaginyl-tRNA(Asn) => L-Aspartyl-tRNA(Asn). L-Asparaginyl-tRNA(Asn) + L-Glutamate + Orthophosphate + ADP <=> L-Aspartyl-tRNA(Asn) + L-Glutamine + ATP + H2O (R04212, EC 6.3.5.6). Catalysed by aspartyl-tRNA(Asn)/glutamyl-tRNA(Gln) amidotransferase subunit A: gatA (KGD83_25020), KGD83_01405; aspartyl-tRNA(Asn)/glutamyl-tRNA(Gln) amidotransferase subunit B: gatB (KGD83_24995); aspartyl-tRNA(Asn)/glutamyl-tRNA(Gln) amidotransferase subunit C: gatC (KGD83_25025).
- L-Cysteine => L-Cysteinyl-tRNA(Cys). ATP + L-Cysteine + tRNA(Cys) <=> AMP + Diphosphate + L-Cysteinyl-tRNA(Cys) (R03650, EC 6.1.1.16). Catalysed by cysteinyl-tRNA synthetase: cysS (KGD83_03440).
- Glutaminyl-tRNA => L-Glutamyl-tRNA(Gln). Glutaminyl-tRNA + L-Glutamate + Orthophosphate + ADP <=> L-Glutamyl-tRNA(Gln) + L-Glutamine + ATP + H2O (R03905, EC 6.3.5.7). Catalysed by aspartyl-tRNA(Asn)/glutamyl-tRNA(Gln) amidotransferase subunit A: gatA, KGD83_01405; aspartyl-tRNA(Asn)/glutamyl-tRNA(Gln) amidotransferase subunit B: gatB; aspartyl-tRNA(Asn)/glutamyl-tRNA(Gln) amidotransferase subunit C: gatC.
- Glycine => Glycyl-tRNA(Gly). ATP + Glycine + tRNA(Gly) <=> AMP + Diphosphate + Glycyl-tRNA(Gly) (R03654, EC 6.1.1.14). Catalysed by glycyl-tRNA synthetase: KGD83_22025.
- L-Histidine => L-Histidyl-tRNA(His). ATP + L-Histidine + tRNA(His) <=> AMP + Diphosphate + L-Histidyl-tRNA(His) (R03655, EC 6.1.1.21). Catalysed by histidyl-tRNA synthetase: hisS (KGD83_26420), hisS (KGD83_03675), KGD83_07145.
- L-Isoleucine => L-Isoleucyl-tRNA(Ile). ATP + L-Isoleucine + tRNA(Ile) <=> AMP + Diphosphate + L-Isoleucyl-tRNA(Ile) (R03656, EC 6.1.1.5). Catalysed by isoleucyl-tRNA synthetase: KGD83_21090.
- L-Leucine => L-Leucyl-tRNA. ATP + L-Leucine + tRNA(Leu) <=> AMP + Diphosphate + L-Leucyl-tRNA (R03657, EC 6.1.1.4). Catalysed by leucyl-tRNA synthetase: leuS (KGD83_08440).
- L-Lysine => L-Lysyl-tRNA. ATP + L-Lysine + tRNA(Lys) <=> AMP + Diphosphate + L-Lysyl-tRNA (R03658, EC 6.1.1.6). Catalysed by lysyl-tRNA synthetase, class II: lysX (KGD83_26860).
- L-Methionine => L-Methionyl-tRNA. ATP + L-Methionine + tRNA(Met) <=> AMP + Diphosphate + L-Methionyl-tRNA (R03659, EC 6.1.1.10). Catalysed by methionyl-tRNA synthetase: KGD83_04905.
- L-Methionyl-tRNA + 10-Formyltetrahydrofolate <=> Tetrahydrofolate + N-Formylmethionyl-tRNA (R03940, EC 2.1.2.9). Catalysed by methionyl-tRNA formyltransferase: fmt (KGD83_21340).
- L-Phenylalanine => L-Phenylalanyl-tRNA(Phe). ATP + L-Phenylalanine + tRNA(Phe) <=> AMP + Diphosphate + L-Phenylalanyl-tRNA(Phe) (R03660, EC 6.1.1.20). Catalysed by phenylalanyl-tRNA synthetase alpha chain: pheS (KGD83_10245); phenylalanyl-tRNA synthetase beta chain: KGD83_10250.
- L-Proline => L-Prolyl-tRNA(Pro). ATP + L-Proline + tRNA(Pro) <=> AMP + Diphosphate + L-Prolyl-tRNA(Pro) (R03661, EC 6.1.1.15). Catalysed by prolyl-tRNA synthetase: KGD83_07195.
- L-Serine => L-Seryl-tRNA(Ser). ATP + L-Serine + tRNA(Ser) <=> AMP + Diphosphate + L-Seryl-tRNA(Ser) (R03662, EC 6.1.1.11). Catalysed by seryl-tRNA synthetase: serS (KGD83_00415).
- L-Threonine => L-Threonyl-tRNA(Thr). ATP + L-Threonine + tRNA(Thr) <=> AMP + Diphosphate + L-Threonyl-tRNA(Thr) (R03663, EC 6.1.1.3). Catalysed by threonyl-tRNA synthetase: KGD83_09270.
- L-Tryptophan => L-Tryptophanyl-tRNA(Trp). ATP + L-Tryptophan + tRNA(Trp) <=> AMP + Diphosphate + L-Tryptophanyl-tRNA(Trp) (R03664, EC 6.1.1.2). Catalysed by tryptophanyl-tRNA synthetase: KGD83_23930.
- L-Valine => L-Valyl-tRNA(Val). ATP + L-Valine + tRNA(Val) <=> AMP + Diphosphate + L-Valyl-tRNA(Val) (R03665, EC 6.1.1.9). Catalysed by valyl-tRNA synthetase: valS (KGD83_11195).
- L-Aspartate => L-Aspartyl-tRNA(Asp). tRNA(Asp) + L-Aspartate + ATP <=> L-Aspartyl-tRNA(Asp) + Diphosphate + AMP (R05577, EC 6.1.1.12). Catalysed by aspartyl-tRNA synthetase: aspS (KGD83_10165).
- L-Glutamate => L-Glutamyl-tRNA(Glu). tRNA(Glu) + L-Glutamate + ATP <=> L-Glutamyl-tRNA(Glu) + Diphosphate + AMP (R05578, EC 6.1.1.17). Catalysed by glutamyl-tRNA synthetase: KGD83_24935, KGD83_03685.
- L-Serine => L-Seryl-tRNA(Sec). ATP + L-Serine + tRNA(Sec) <=> AMP + Diphosphate + L-Seryl-tRNA(Sec) (R08218, EC 6.1.1.11). Catalysed by seryl-tRNA synthetase: serS.

[Other genes on the map]
- KGD83_19995: tRNA-Cys [K14222]
- KGD83_24930: tRNA-Gln [K14223]
- KGD83_23390: tRNA-Lys [K14229]
- KGD83_02670: tRNA-Lys [K14229]
- KGD83_06240: tRNA-Met [K14230]
- KGD83_00175: tRNA-Pro [K14232]
- KGD83_27010: tRNA-Thr [K14234]
- KGD83_26295: tRNA-Tyr [K14236]

Name of this pathway: Aminoacyl-tRNA biosynthesis - Nocardiopsis akebiae
KEGG pathway nake00970
Class: Genetic Information Processing > Translation
